A KEGG organism pathway
Organism: Halomonas huangheensis (Prokaryotes > Bacteria > other Gammaproteobacteria > Halomonas)
Projected from a reference pathway through KEGG orthologs, so not all of it need apply to this organism.

[Reaction sequence 1]
1) L-Tyrosine <=> 3-(4-Hydroxyphenyl)pyruvate. L-Tyrosine + 2-Oxoglutarate <=> 3-(4-Hydroxyphenyl)pyruvate + L-Glutamate (R00734, EC 2.6.1.1, 2.6.1.9). Catalysed by aspartate aminotransferase: AR456_08340; histidinol-phosphate aminotransferase: AR456_19100, AR456_11330.
2) 3-(4-Hydroxyphenyl)pyruvate => Homogentisate. 3-(4-Hydroxyphenyl)pyruvate + Oxygen <=> Homogentisate + CO2 (R02521, EC 1.13.11.27). Catalysed by 4-hydroxyphenylpyruvate dioxygenase: AR456_08395.
3) Homogentisate => 4-Maleylacetoacetate. Homogentisate + Oxygen <=> 4-Maleylacetoacetate (R02519, EC 1.13.11.5). Catalysed by homogentisate 1,2-dioxygenase: AR456_00440.
4) 4-Maleylacetoacetate <=> 4-Fumarylacetoacetate (R03181, EC 5.2.1.2). Catalysed by maleylacetoacetate isomerase: AR456_00430.
5) 4-Fumarylacetoacetate => Acetoacetate + Fumarate. Acetoacetate + Fumarate <=> 4-Fumarylacetoacetate + H2O (R01364, EC 3.7.1.2). Catalysed by fumarylacetoacetate (FAA) hydrolase: AR456_00435.

[Further reactions]
- 2,4-Dihydroxyhept-2-enedioate => Succinate semialdehyde. Succinate semialdehyde + Pyruvate <=> 2,4-Dihydroxyhept-2-enedioate (R01647, EC 4.1.2.52). Catalysed by 4-hydroxy-2-oxoheptanedioate aldolase: AR456_20005, AR456_20375.
- Succinate semialdehyde => Succinate. Succinate semialdehyde + NAD+ + H2O <=> Succinate + NADH + H+ (R00713, EC 1.2.1.16). Catalysed by succinate-semialdehyde dehydrogenase / glutarate-semialdehyde dehydrogenase: AR456_07075, gabD (AR456_05905), gabD (AR456_11925).
- Succinate semialdehyde => Succinate. Succinate semialdehyde + NADP+ + H2O <=> Succinate + NADPH + H+ (R00714, EC 1.2.1.16, 1.2.1.79). Catalysed by succinate-semialdehyde dehydrogenase / glutarate-semialdehyde dehydrogenase: AR456_07075, gabD.
- 3,4-Dihydroxyphenylethyleneglycol <=> 3,4-Dihydroxymandelaldehyde. 3,4-Dihydroxyphenylethyleneglycol + NAD+ <=> 3,4-Dihydroxymandelaldehyde + NADH + H+ (R04880, EC 1.1.1.1). Catalysed by S-(hydroxymethyl)glutathione dehydrogenase / alcohol dehydrogenase: AR456_15540; alcohol dehydrogenase, propanol-preferring: AR456_15225.

This pathway is Tyrosine metabolism - Halomonas huangheensis.
KEGG pathway hhu00350
Class: Metabolism > Amino acid metabolism
